Organism: Oryza sativa Indica Group

Inferred computationally, by protein orthology, from the curated rice pathway; names of forms and residue numbers follow that pathway's proteins.

Steps:

(1) GDP-mannose 4,6-dehydratase
Reaction: GDP-Man [cytosol] -> H2O [cytosol] + GDP-4-dehydro-6-deoxy-D-mannose [cytoplasm]
Catalyst: GDP-mannose 4,6-dehydratase [Golgi membrane], GDP-mannose 4,6-dehydratase activity (EC 4.2.1.47)
Where:
  GDP-Man = GDP-alpha-D-mannose(2-)
  GDP-4-dehydro-6-deoxy-D-mannose = GDP-4-dehydro-6-deoxy-alpha-D-mannose
  GDP-mannose 4,6-dehydratase = any of BGIOSGA029486, BGIOSGA017137, BGIOSGA022260, BGIOSGA009184, BGIOSGA027930, BGIOSGA012337, Homologues of UDP-glucuronate 4-epimerase (LOC_OS08G41440.1), BGIOSGA021761, BGIOSGA025123, BGIOSGA012338, BGIOSGA011998
  Homologues of UDP-glucuronate 4-epimerase (LOC_OS08G41440.1) = any of BGIOSGA026622, BGIOSGA026621
Leads on, in another pathway, to: GDP-L-fucose synthase

Members (12): BGIOSGA009184, BGIOSGA011998, BGIOSGA012337, BGIOSGA012338, BGIOSGA017137, BGIOSGA021761, BGIOSGA022260, BGIOSGA025123, BGIOSGA026621, BGIOSGA026622, BGIOSGA027930, BGIOSGA029486

Name of the pathway: GDP-D-rhamnose biosynthesis
Plant Reactome R-OSI-1119428

Part of: Carbohydrate metabolism